One subsystem of Gut microbiome atlas model msp_0682, a genome-scale metabolic model of uncultured Clostridiales bacterium RUG798 (metagenomic species pangenome msp_0682): 25 reactions.
The model file names no subsystems; reactions are grouped by the subsystem or pathway that their identifiers have in BiGG, VMH, KEGG or MetaCyc, so a group may be only a fragment of its pathway.

- ATP + Acetyl-CoA + H2CO3 <=> ADP + Phosphate + H+ + Malonyl-CoA in the cytosol. Acetyl-CoA:carbon-dioxide ligase (ADP-forming) (EC 6.4.1.2), no gene assigned.
- ATP + CoA + H+ + Palmitate => PPi + AMP + Palmitoyl-CoA in the cytosol. Palmitate:CoA ligase (AMP-forming) (EC 6.2.1.3), no gene assigned.
- (R)-3-Hydroxybutanoyl-[acyl-carrier protein] <=> H2O + But-2-enoyl-[acyl-carrier protein] in the cytosol. (3R)-3-Hydroxybutanoyl-[acyl-carrier-protein] hydro-lyase (EC 4.2.1.58), no gene assigned.
- NADP + (R)-3-Hydroxybutanoyl-[acyl-carrier protein] <=> NADPH + H+ + Acetoacetyl-ACP in the cytosol. (3R)-3-Hydroxybutanoyl-[acyl-carrier protein]:NADP+ oxidoreductase (EC 1.1.1.100, 2.3.1.85, 2.3.1.86), no gene assigned.
- H+ + Octanoyl-ACP + Malonyl-acyl-carrierprotein- => CO2 + 3-oxodecanoyl-acp + ACP in the cytosol. Octanoyl-[acyl-carrier protein]:malonyl-[acyl-carrier-protein] (EC 2.3.1.41, 2.3.1.85, 2.3.1.86, 2.3.1.179, 2.3.1.180), no gene assigned.
- NADPH + H+ + 3-oxodecanoyl-acp => NADP + (R)-3-Hydroxydecanoyl-[acyl-carrier protein] in the cytosol. (3R)-3-Hydroxydecanoyl-[acyl-carrier-protein]:NADP+ oxidoreductase (EC 1.1.1.100, 2.3.1.85, 2.3.1.86), no gene assigned.
- (R)-3-Hydroxydecanoyl-[acyl-carrier protein] <=> H2O + (2E)-Decenoyl-[acp] in the cytosol. (3R)-3-Hydroxybutanoyl-[acyl-carrier-protein] hydro-lyase (EC 2.3.1.85, 2.3.1.86, 4.2.1.58, 4.2.1.60, 4.2.1.61), no gene assigned.
- H+ + Myristoyl-ACP + Malonyl-acyl-carrierprotein- => CO2 + 3-oxohexadecanoyl-acp + ACP in the cytosol. Tetradecanoyl-[acyl-carrier protein]:malonyl-[acyl-carrier-protein] (EC 2.3.1.41, 2.3.1.85, 2.3.1.86, 2.3.1.179, 2.3.1.180), no gene assigned.
- NADPH + H+ + 3-oxohexadecanoyl-acp => NADP + R-3-hydroxypalmitoyl-acyl-carrierprotein- in the cytosol. (3R)-3-Hydroxypalmitoyl-[acyl-carrier-protein]:NADP+ oxidoreductase (EC 1.1.1.100, 2.3.1.85, 2.3.1.86), no gene assigned.
- R-3-hydroxypalmitoyl-acyl-carrierprotein- <=> H2O + (2E)-Hexadecenoyl-[acp] in the cytosol. (3R)-3-Hydroxypalmitoyl-[acyl-carrier-protein] hydro-lyase (EC 2.3.1.85, 2.3.1.86, 4.2.1.61), no gene assigned.
- H+ + Dodecanoyl-ACP + Malonyl-acyl-carrierprotein- => CO2 + 3-oxotetradecanoyl-acp + ACP in the cytosol. dodecanoyl-[acyl-carrier-protein]:malonyl-[acyl-carrier-protein] (EC 2.3.1.41, 2.3.1.85, 2.3.1.86, 2.3.1.179, 2.3.1.180), no gene assigned.
- NADPH + H+ + 3-oxotetradecanoyl-acp => NADP + HMA in the cytosol. (3R)-3-Hydroxytetradecanoyl-[acyl-carrier-protein]:NADP+ (EC 1.1.1.100, 2.3.1.85, 2.3.1.86), no gene assigned.
- HMA <=> H2O + (2E)-Tetradecenoyl-[acp] in the cytosol. (3R)-3-Hydroxypalmitoyl-[acyl-carrier-protein] hydro-lyase (EC 2.3.1.85, 2.3.1.86, 4.2.1.61), no gene assigned.
- H+ + Butyryl-ACP + Malonyl-acyl-carrierprotein- => CO2 + 3-Oxohexanoyl-[acp] + ACP in the cytosol. butyryl-[acyl-carrier protein]:malonyl-[acyl-carrier-protein] (EC 2.3.1.41, 2.3.1.85, 2.3.1.86, 2.3.1.179, 2.3.1.180), no gene assigned.
- NADPH + H+ + 3-Oxohexanoyl-[acp] => NADP + D-3-Hydroxyhexanoyl-[acp] in the cytosol. (3R)-3-Hydroxyhexanoyl-[acyl-carrier-protein]:NADP+ oxidoreductase (EC 1.1.1.100, 2.3.1.85, 2.3.1.86), no gene assigned.
- D-3-Hydroxyhexanoyl-[acp] <=> H2O + (2E)-Hexenoyl-[acp] in the cytosol. (3R)-3-Hydroxybutanoyl-[acyl-carrier-protein] hydro-lyase (EC 2.3.1.85, 2.3.1.86, 4.2.1.58), no gene assigned.
- H+ + Malonyl-acyl-carrierprotein- + Acetyl-ACP => CO2 + Acetoacetyl-ACP + ACP in the cytosol. Acyl-[acyl-carrier-protein]:malonyl-[acyl-carrier-protein] (EC 2.3.1.41, 2.3.1.85, 2.3.1.86, 2.3.1.179, 2.3.1.180), no gene assigned.
- H+ + Decanoyl-ACP + Malonyl-acyl-carrierprotein- => CO2 + 3-oxododecanoyl-acp + ACP in the cytosol. Decanoyl-[acyl-carrier protein]:malonyl-[acyl-carrier-protein] (EC 2.3.1.41, 2.3.1.85, 2.3.1.86, 2.3.1.179, 2.3.1.180), no gene assigned.
- NADPH + H+ + 3-oxododecanoyl-acp => NADP + D-3-Hydroxydodecanoyl-[acp] in the cytosol. (3R)-3-Hydroxydodecanoyl-[acyl-carrier-protein]:NADP+ oxidoreductase (EC 1.1.1.100, 2.3.1.85, 2.3.1.86), no gene assigned.
- D-3-Hydroxydodecanoyl-[acp] <=> H2O + (2E)-Dodecenoyl-[acp] in the cytosol. (3R)-3-Hydroxybutanoyl-[acyl-carrier-protein] hydro-lyase (EC 2.3.1.85, 2.3.1.86, 4.2.1.58, 4.2.1.60, 4.2.1.61), no gene assigned.
- H+ + Hexanoyl-ACP + Malonyl-acyl-carrierprotein- => CO2 + 3-oxooctanoyl-acp + ACP in the cytosol. hexanoyl-[acyl-carrier protein]:malonyl-[acyl-carrier-protein] (EC 2.3.1.41, 2.3.1.85, 2.3.1.86, 2.3.1.179, 2.3.1.180), no gene assigned.
- NADPH + H+ + 3-oxooctanoyl-acp => NADP + (R)-3-Hydroxyoctanoyl-[acyl-carrier protein] in the cytosol. (3R)-3-Hydroxyoctanoyl-[acyl-carrier-protein]:NADP+ oxidoreductase (EC 1.1.1.100, 2.3.1.85, 2.3.1.86), no gene assigned.
- (R)-3-Hydroxyoctanoyl-[acyl-carrier protein] <=> H2O + (2E)-Octenoyl-[acp] in the cytosol. (3R)-3-Hydroxybutanoyl-[acyl-carrier-protein] hydro-lyase (EC 2.3.1.85, 2.3.1.86, 4.2.1.58, 4.2.1.59, 4.2.1.61), no gene assigned.
- NADPH + H+ + 3-Oxostearoyl-[acp] => NADP + 3-Hydroxystearoyl-[acp] in the cytosol. 3oxoacyl-acp reductase (c18:0) (EC 1.1.1.100), no gene assigned.
- H2O + (2E)-Octadecenoyl-[acp] => 3-Hydroxystearoyl-[acp] in the cytosol. 3hydroxyacyl-acp dehydratase (c18:0) (EC 4.2.1.-), no gene assigned.

Subsystem: Fatty acid biosynthesis